D-glycero-D-manno-heptose 7-phosphate biosynthesis in Caballeronia telluris

Class: Carbohydrate biosynthesis. Proteins placed by automatic annotation (unreviewed entries).

Sub-pathway: D-glycero-alpha-D-manno-heptose 7-phosphate and D-glycero-beta-D-manno-heptose 7-phosphate from sedoheptulose 7-phosphate
Step 1 of 1: D-sedoheptulose-7-phosphate isomerase (EC 5.3.1.28). Genes: gmhA (AWB66_01845, A0A158GLA5), gmhA (AWB66_03930, A0A158J9D1)
  2 D-sedoheptulose 7-phosphate = D-glycero-alpha-D-manno-heptose 7-phosphate + D-glycero-beta-D-manno-heptose 7-phosphate [RHEA:27489]
